Organism: Paenarthrobacter aurescens TC1. Proteins placed by automatic annotation (unreviewed entries).

Member: purine-nucleoside phosphorylase (EC 2.4.2.1). Genes: AAur_1403 (A1R4L5)
  a purine 2'-deoxy-D-ribonucleoside + phosphate = a purine nucleobase + 2-deoxy-alpha-D-ribose 1-phosphate [RHEA:36431]

Pathway: purine nucleoside salvage (purine metabolism) in Paenarthrobacter aurescens TC1.
